Organism: Salmo trutta. Proteins placed by automatic annotation (unreviewed entries).

Member: 3-hydroxyacyl-[acyl-carrier-protein] dehydratase (EC 4.2.1.59); 3-oxoacyl-[acyl-carrier-protein] reductase (EC 1.1.1.100); beta-ketoacyl-[acyl-carrier-protein] synthase I (EC 2.3.1.41); [acyl-carrier-protein] S-malonyltransferase (EC 2.3.1.39); enoyl-[acyl-carrier-protein] reductase (NADPH, Re-specific) (EC 1.3.1.39); enoyl-[acyl-carrier-protein] reductase (EC 1.3.1.104); oleoyl-[acyl-carrier-protein] hydrolase (EC 3.1.2.14); [acyl-carrier-protein] S-acetyltransferase (EC 2.3.1.38). Genes: FASN (A0A673WLE6)
  a (3R)-hydroxyacyl-[ACP] = a (2E)-enoyl-[ACP] + H2O [RHEA:13097]
  (3R)-hydroxydecanoyl-[ACP] = (2E)-decenoyl-[ACP] + H2O [RHEA:41860]
  a (3R)-hydroxyacyl-[ACP] + NADP(+) = a 3-oxoacyl-[ACP] + NADPH + H(+) [RHEA:17397]
  a fatty acyl-[ACP] + malonyl-[ACP] + H(+) = a 3-oxoacyl-[ACP] + holo-[ACP] + CO2 [RHEA:22836]
  holo-[ACP] + malonyl-CoA = malonyl-[ACP] + CoA [RHEA:41792]
  hexanoyl-[ACP] + malonyl-[ACP] + H(+) = 3-oxooctanoyl-[ACP] + holo-[ACP] + CO2 [RHEA:41836]
  octanoyl-[ACP] + malonyl-[ACP] + H(+) = 3-oxodecanoyl-[ACP] + holo-[ACP] + CO2 [RHEA:41852]
  tetradecanoyl-[ACP] + malonyl-[ACP] + H(+) = 3-oxohexadecanoyl-[ACP] + holo-[ACP] + CO2 [RHEA:41900]
  dodecanoyl-[ACP] + malonyl-[ACP] + H(+) = 3-oxotetradecanoyl-[ACP] + holo-[ACP] + CO2 [RHEA:41884]
  decanoyl-[ACP] + malonyl-[ACP] + H(+) = 3-oxododecanoyl-[ACP] + holo-[ACP] + CO2 [RHEA:41868]
  butanoyl-[ACP] + malonyl-[ACP] + H(+) = 3-oxohexanoyl-[ACP] + holo-[ACP] + CO2 [RHEA:41820]
  a 2,3-saturated acyl-[ACP] + NADP(+) = a (2E)-enoyl-[ACP] + NADPH + H(+) [RHEA:22564]
  (3R)-hydroxyhexadecanoyl-[ACP] = (2E)-hexadecenoyl-[ACP] + H2O [RHEA:41908]
  3-oxooctanoyl-[ACP] + NADPH + H(+) = (3R)-hydroxyoctanoyl-[ACP] + NADP(+) [RHEA:41840]
  (3R)-hydroxytetradecanoyl-[ACP] = (2E)-tetradecenoyl-[ACP] + H2O [RHEA:41892]
  (3R)-hydroxyoctanoyl-[ACP] = (2E)-octenoyl-[ACP] + H2O [RHEA:41844]
  3-oxobutanoyl-[ACP] + NADPH + H(+) = (3R)-hydroxybutanoyl-[ACP] + NADP(+) [RHEA:41804]
  (3R)-hydroxyhexanoyl-[ACP] = (2E)-hexenoyl-[ACP] + H2O [RHEA:41828]
  3-oxodecanoyl-[ACP] + NADPH + H(+) = (3R)-hydroxydecanoyl-[ACP] + NADP(+) [RHEA:41856]
  (3R)-hydroxybutanoyl-[ACP] = (2E)-butenoyl-[ACP] + H2O [RHEA:41808]
  (2E)-butenoyl-[ACP] + NADPH + H(+) = butanoyl-[ACP] + NADP(+) [RHEA:41812]
  3-oxohexadecanoyl-[ACP] + NADPH + H(+) = (3R)-hydroxyhexadecanoyl-[ACP] + NADP(+) [RHEA:41904]
  3-oxohexanoyl-[ACP] + NADPH + H(+) = (3R)-hydroxyhexanoyl-[ACP] + NADP(+) [RHEA:41824]
  hexadecanoyl-[ACP] + malonyl-[ACP] + H(+) = 3-oxooctadecanoyl-[ACP] + holo-[ACP] + CO2 [RHEA:41916]
  (3R)-hydroxydodecanoyl-[ACP] = (2E)-dodecenoyl-[ACP] + H2O [RHEA:41876]
  3-oxooctadecanoyl-[ACP] + NADPH + H(+) = (3R)-hydroxyoctadecanoyl-[ACP] + NADP(+) [RHEA:41920]
  (2E)-decenoyl-[ACP] + NADPH + H(+) = decanoyl-[ACP] + NADP(+) [RHEA:41864]
  (2E)-dodecenoyl-[ACP] + NADPH + H(+) = dodecanoyl-[ACP] + NADP(+) [RHEA:41880]
  hexadecanoyl-[ACP] + H2O = hexadecanoate + holo-[ACP] + H(+) [RHEA:41932]
  tetradecanoyl-[ACP] + H2O = tetradecanoate + holo-[ACP] + H(+) [RHEA:30123]
  (2E)-octadecenoyl-[ACP] + NADPH + H(+) = octadecanoyl-[ACP] + NADP(+) [RHEA:41928]
  (2E)-octenoyl-[ACP] + NADPH + H(+) = octanoyl-[ACP] + NADP(+) [RHEA:41848]
  (3R)-hydroxyoctadecanoyl-[ACP] = (2E)-octadecenoyl-[ACP] + H2O [RHEA:41924]
  (2E)-tetradecenoyl-[ACP] + NADPH + H(+) = tetradecanoyl-[ACP] + NADP(+) [RHEA:41896]
  holo-[ACP] + acetyl-CoA = acetyl-[ACP] + CoA [RHEA:41788]
  (2E)-hexenoyl-[ACP] + NADPH + H(+) = hexanoyl-[ACP] + NADP(+) [RHEA:41832]
  (2E)-hexadecenoyl-[ACP] + NADPH + H(+) = hexadecanoyl-[ACP] + NADP(+) [RHEA:41912]
  3-oxododecanoyl-[ACP] + NADPH + H(+) = (3R)-hydroxydodecanoyl-[ACP] + NADP(+) [RHEA:41872]
  acetyl-[ACP] + malonyl-[ACP] + H(+) = 3-oxobutanoyl-[ACP] + holo-[ACP] + CO2 [RHEA:41800]
  3-oxotetradecanoyl-[ACP] + NADPH + H(+) = (3R)-hydroxytetradecanoyl-[ACP] + NADP(+) [RHEA:41888]
Member: 3-hydroxyacyl-[acyl-carrier-protein] dehydratase (EC 4.2.1.59); 3-oxoacyl-[acyl-carrier-protein] reductase (EC 1.1.1.100); beta-ketoacyl-[acyl-carrier-protein] synthase I (EC 2.3.1.41); [acyl-carrier-protein] S-malonyltransferase (EC 2.3.1.39); enoyl-[acyl-carrier-protein] reductase (NADPH, Re-specific) (EC 1.3.1.39); enoyl-[acyl-carrier-protein] reductase (EC 1.3.1.104); oleoyl-[acyl-carrier-protein] hydrolase (EC 3.1.2.14); [acyl-carrier-protein] S-acetyltransferase (EC 2.3.1.38). Genes: FASN (A0A673WX05)
  a (3R)-hydroxyacyl-[ACP] = a (2E)-enoyl-[ACP] + H2O [RHEA:13097]
  (3R)-hydroxydecanoyl-[ACP] = (2E)-decenoyl-[ACP] + H2O [RHEA:41860]
  a (3R)-hydroxyacyl-[ACP] + NADP(+) = a 3-oxoacyl-[ACP] + NADPH + H(+) [RHEA:17397]
  a fatty acyl-[ACP] + malonyl-[ACP] + H(+) = a 3-oxoacyl-[ACP] + holo-[ACP] + CO2 [RHEA:22836]
  holo-[ACP] + malonyl-CoA = malonyl-[ACP] + CoA [RHEA:41792]
  hexanoyl-[ACP] + malonyl-[ACP] + H(+) = 3-oxooctanoyl-[ACP] + holo-[ACP] + CO2 [RHEA:41836]
  decanoyl-[ACP] + malonyl-[ACP] + H(+) = 3-oxododecanoyl-[ACP] + holo-[ACP] + CO2 [RHEA:41868]
  dodecanoyl-[ACP] + malonyl-[ACP] + H(+) = 3-oxotetradecanoyl-[ACP] + holo-[ACP] + CO2 [RHEA:41884]
  octanoyl-[ACP] + malonyl-[ACP] + H(+) = 3-oxodecanoyl-[ACP] + holo-[ACP] + CO2 [RHEA:41852]
  tetradecanoyl-[ACP] + malonyl-[ACP] + H(+) = 3-oxohexadecanoyl-[ACP] + holo-[ACP] + CO2 [RHEA:41900]
  butanoyl-[ACP] + malonyl-[ACP] + H(+) = 3-oxohexanoyl-[ACP] + holo-[ACP] + CO2 [RHEA:41820]
  a 2,3-saturated acyl-[ACP] + NADP(+) = a (2E)-enoyl-[ACP] + NADPH + H(+) [RHEA:22564]
  (3R)-hydroxyhexadecanoyl-[ACP] = (2E)-hexadecenoyl-[ACP] + H2O [RHEA:41908]
  (3R)-hydroxybutanoyl-[ACP] = (2E)-butenoyl-[ACP] + H2O [RHEA:41808]
  (3R)-hydroxydodecanoyl-[ACP] = (2E)-dodecenoyl-[ACP] + H2O [RHEA:41876]
  3-oxohexanoyl-[ACP] + NADPH + H(+) = (3R)-hydroxyhexanoyl-[ACP] + NADP(+) [RHEA:41824]
  hexadecanoyl-[ACP] + malonyl-[ACP] + H(+) = 3-oxooctadecanoyl-[ACP] + holo-[ACP] + CO2 [RHEA:41916]
  3-oxooctanoyl-[ACP] + NADPH + H(+) = (3R)-hydroxyoctanoyl-[ACP] + NADP(+) [RHEA:41840]
  3-oxohexadecanoyl-[ACP] + NADPH + H(+) = (3R)-hydroxyhexadecanoyl-[ACP] + NADP(+) [RHEA:41904]
  (2E)-butenoyl-[ACP] + NADPH + H(+) = butanoyl-[ACP] + NADP(+) [RHEA:41812]
  (3R)-hydroxytetradecanoyl-[ACP] = (2E)-tetradecenoyl-[ACP] + H2O [RHEA:41892]
  3-oxobutanoyl-[ACP] + NADPH + H(+) = (3R)-hydroxybutanoyl-[ACP] + NADP(+) [RHEA:41804]
  (3R)-hydroxyhexanoyl-[ACP] = (2E)-hexenoyl-[ACP] + H2O [RHEA:41828]
  3-oxodecanoyl-[ACP] + NADPH + H(+) = (3R)-hydroxydecanoyl-[ACP] + NADP(+) [RHEA:41856]
  (3R)-hydroxyoctanoyl-[ACP] = (2E)-octenoyl-[ACP] + H2O [RHEA:41844]
  hexadecanoyl-[ACP] + H2O = hexadecanoate + holo-[ACP] + H(+) [RHEA:41932]
  acetyl-[ACP] + malonyl-[ACP] + H(+) = 3-oxobutanoyl-[ACP] + holo-[ACP] + CO2 [RHEA:41800]
  3-oxotetradecanoyl-[ACP] + NADPH + H(+) = (3R)-hydroxytetradecanoyl-[ACP] + NADP(+) [RHEA:41888]
  3-oxooctadecanoyl-[ACP] + NADPH + H(+) = (3R)-hydroxyoctadecanoyl-[ACP] + NADP(+) [RHEA:41920]
  (2E)-hexenoyl-[ACP] + NADPH + H(+) = hexanoyl-[ACP] + NADP(+) [RHEA:41832]
  (2E)-hexadecenoyl-[ACP] + NADPH + H(+) = hexadecanoyl-[ACP] + NADP(+) [RHEA:41912]
  holo-[ACP] + acetyl-CoA = acetyl-[ACP] + CoA [RHEA:41788]
  (2E)-decenoyl-[ACP] + NADPH + H(+) = decanoyl-[ACP] + NADP(+) [RHEA:41864]
  (2E)-dodecenoyl-[ACP] + NADPH + H(+) = dodecanoyl-[ACP] + NADP(+) [RHEA:41880]
  (2E)-octadecenoyl-[ACP] + NADPH + H(+) = octadecanoyl-[ACP] + NADP(+) [RHEA:41928]
  (2E)-tetradecenoyl-[ACP] + NADPH + H(+) = tetradecanoyl-[ACP] + NADP(+) [RHEA:41896]
  (2E)-octenoyl-[ACP] + NADPH + H(+) = octanoyl-[ACP] + NADP(+) [RHEA:41848]
  (3R)-hydroxyoctadecanoyl-[ACP] = (2E)-octadecenoyl-[ACP] + H2O [RHEA:41924]
  tetradecanoyl-[ACP] + H2O = tetradecanoate + holo-[ACP] + H(+) [RHEA:30123]
  3-oxododecanoyl-[ACP] + NADPH + H(+) = (3R)-hydroxydodecanoyl-[ACP] + NADP(+) [RHEA:41872]
Member: 3-hydroxyacyl-[acyl-carrier-protein] dehydratase (EC 4.2.1.59); 3-oxoacyl-[acyl-carrier-protein] reductase (EC 1.1.1.100); beta-ketoacyl-[acyl-carrier-protein] synthase I (EC 2.3.1.41); [acyl-carrier-protein] S-malonyltransferase (EC 2.3.1.39); enoyl-[acyl-carrier-protein] reductase (NADPH, Re-specific) (EC 1.3.1.39); enoyl-[acyl-carrier-protein] reductase (EC 1.3.1.104); oleoyl-[acyl-carrier-protein] hydrolase (EC 3.1.2.14); [acyl-carrier-protein] S-acetyltransferase (EC 2.3.1.38). Genes: FASN (A0A673WLH1)
  a (3R)-hydroxyacyl-[ACP] = a (2E)-enoyl-[ACP] + H2O [RHEA:13097]
  (3R)-hydroxydecanoyl-[ACP] = (2E)-decenoyl-[ACP] + H2O [RHEA:41860]
  a (3R)-hydroxyacyl-[ACP] + NADP(+) = a 3-oxoacyl-[ACP] + NADPH + H(+) [RHEA:17397]
  a fatty acyl-[ACP] + malonyl-[ACP] + H(+) = a 3-oxoacyl-[ACP] + holo-[ACP] + CO2 [RHEA:22836]
  holo-[ACP] + malonyl-CoA = malonyl-[ACP] + CoA [RHEA:41792]
  octanoyl-[ACP] + malonyl-[ACP] + H(+) = 3-oxodecanoyl-[ACP] + holo-[ACP] + CO2 [RHEA:41852]
  dodecanoyl-[ACP] + malonyl-[ACP] + H(+) = 3-oxotetradecanoyl-[ACP] + holo-[ACP] + CO2 [RHEA:41884]
  decanoyl-[ACP] + malonyl-[ACP] + H(+) = 3-oxododecanoyl-[ACP] + holo-[ACP] + CO2 [RHEA:41868]
  hexanoyl-[ACP] + malonyl-[ACP] + H(+) = 3-oxooctanoyl-[ACP] + holo-[ACP] + CO2 [RHEA:41836]
  tetradecanoyl-[ACP] + malonyl-[ACP] + H(+) = 3-oxohexadecanoyl-[ACP] + holo-[ACP] + CO2 [RHEA:41900]
  butanoyl-[ACP] + malonyl-[ACP] + H(+) = 3-oxohexanoyl-[ACP] + holo-[ACP] + CO2 [RHEA:41820]
  a 2,3-saturated acyl-[ACP] + NADP(+) = a (2E)-enoyl-[ACP] + NADPH + H(+) [RHEA:22564]
  (3R)-hydroxyhexadecanoyl-[ACP] = (2E)-hexadecenoyl-[ACP] + H2O [RHEA:41908]
  3-oxobutanoyl-[ACP] + NADPH + H(+) = (3R)-hydroxybutanoyl-[ACP] + NADP(+) [RHEA:41804]
  3-oxohexanoyl-[ACP] + NADPH + H(+) = (3R)-hydroxyhexanoyl-[ACP] + NADP(+) [RHEA:41824]
  hexadecanoyl-[ACP] + malonyl-[ACP] + H(+) = 3-oxooctadecanoyl-[ACP] + holo-[ACP] + CO2 [RHEA:41916]
  (3R)-hydroxyoctanoyl-[ACP] = (2E)-octenoyl-[ACP] + H2O [RHEA:41844]
  (3R)-hydroxydodecanoyl-[ACP] = (2E)-dodecenoyl-[ACP] + H2O [RHEA:41876]
  (2E)-butenoyl-[ACP] + NADPH + H(+) = butanoyl-[ACP] + NADP(+) [RHEA:41812]
  3-oxohexadecanoyl-[ACP] + NADPH + H(+) = (3R)-hydroxyhexadecanoyl-[ACP] + NADP(+) [RHEA:41904]
  3-oxooctanoyl-[ACP] + NADPH + H(+) = (3R)-hydroxyoctanoyl-[ACP] + NADP(+) [RHEA:41840]
  (3R)-hydroxybutanoyl-[ACP] = (2E)-butenoyl-[ACP] + H2O [RHEA:41808]
  (3R)-hydroxytetradecanoyl-[ACP] = (2E)-tetradecenoyl-[ACP] + H2O [RHEA:41892]
  (3R)-hydroxyhexanoyl-[ACP] = (2E)-hexenoyl-[ACP] + H2O [RHEA:41828]
  3-oxodecanoyl-[ACP] + NADPH + H(+) = (3R)-hydroxydecanoyl-[ACP] + NADP(+) [RHEA:41856]
  acetyl-[ACP] + malonyl-[ACP] + H(+) = 3-oxobutanoyl-[ACP] + holo-[ACP] + CO2 [RHEA:41800]
  3-oxotetradecanoyl-[ACP] + NADPH + H(+) = (3R)-hydroxytetradecanoyl-[ACP] + NADP(+) [RHEA:41888]
  (2E)-tetradecenoyl-[ACP] + NADPH + H(+) = tetradecanoyl-[ACP] + NADP(+) [RHEA:41896]
  (2E)-octadecenoyl-[ACP] + NADPH + H(+) = octadecanoyl-[ACP] + NADP(+) [RHEA:41928]
  hexadecanoyl-[ACP] + H2O = hexadecanoate + holo-[ACP] + H(+) [RHEA:41932]
  3-oxododecanoyl-[ACP] + NADPH + H(+) = (3R)-hydroxydodecanoyl-[ACP] + NADP(+) [RHEA:41872]
  (2E)-hexenoyl-[ACP] + NADPH + H(+) = hexanoyl-[ACP] + NADP(+) [RHEA:41832]
  (2E)-hexadecenoyl-[ACP] + NADPH + H(+) = hexadecanoyl-[ACP] + NADP(+) [RHEA:41912]
  (2E)-decenoyl-[ACP] + NADPH + H(+) = decanoyl-[ACP] + NADP(+) [RHEA:41864]
  (2E)-dodecenoyl-[ACP] + NADPH + H(+) = dodecanoyl-[ACP] + NADP(+) [RHEA:41880]
  3-oxooctadecanoyl-[ACP] + NADPH + H(+) = (3R)-hydroxyoctadecanoyl-[ACP] + NADP(+) [RHEA:41920]
  (2E)-octenoyl-[ACP] + NADPH + H(+) = octanoyl-[ACP] + NADP(+) [RHEA:41848]
  (3R)-hydroxyoctadecanoyl-[ACP] = (2E)-octadecenoyl-[ACP] + H2O [RHEA:41924]
  holo-[ACP] + acetyl-CoA = acetyl-[ACP] + CoA [RHEA:41788]
  tetradecanoyl-[ACP] + H2O = tetradecanoate + holo-[ACP] + H(+) [RHEA:30123]
Member: 3-hydroxyacyl-[acyl-carrier-protein] dehydratase (EC 4.2.1.59); 3-oxoacyl-[acyl-carrier-protein] reductase (EC 1.1.1.100); beta-ketoacyl-[acyl-carrier-protein] synthase I (EC 2.3.1.41); [acyl-carrier-protein] S-malonyltransferase (EC 2.3.1.39); enoyl-[acyl-carrier-protein] reductase (NADPH, Re-specific) (EC 1.3.1.39); enoyl-[acyl-carrier-protein] reductase (EC 1.3.1.104); oleoyl-[acyl-carrier-protein] hydrolase (EC 3.1.2.14); [acyl-carrier-protein] S-acetyltransferase (EC 2.3.1.38). Genes: FASN (A0A673WLB9)
  a (3R)-hydroxyacyl-[ACP] = a (2E)-enoyl-[ACP] + H2O [RHEA:13097]
  (3R)-hydroxydecanoyl-[ACP] = (2E)-decenoyl-[ACP] + H2O [RHEA:41860]
  a (3R)-hydroxyacyl-[ACP] + NADP(+) = a 3-oxoacyl-[ACP] + NADPH + H(+) [RHEA:17397]
  a fatty acyl-[ACP] + malonyl-[ACP] + H(+) = a 3-oxoacyl-[ACP] + holo-[ACP] + CO2 [RHEA:22836]
  holo-[ACP] + malonyl-CoA = malonyl-[ACP] + CoA [RHEA:41792]
  octanoyl-[ACP] + malonyl-[ACP] + H(+) = 3-oxodecanoyl-[ACP] + holo-[ACP] + CO2 [RHEA:41852]
  tetradecanoyl-[ACP] + malonyl-[ACP] + H(+) = 3-oxohexadecanoyl-[ACP] + holo-[ACP] + CO2 [RHEA:41900]
  decanoyl-[ACP] + malonyl-[ACP] + H(+) = 3-oxododecanoyl-[ACP] + holo-[ACP] + CO2 [RHEA:41868]
  dodecanoyl-[ACP] + malonyl-[ACP] + H(+) = 3-oxotetradecanoyl-[ACP] + holo-[ACP] + CO2 [RHEA:41884]
  hexanoyl-[ACP] + malonyl-[ACP] + H(+) = 3-oxooctanoyl-[ACP] + holo-[ACP] + CO2 [RHEA:41836]
  butanoyl-[ACP] + malonyl-[ACP] + H(+) = 3-oxohexanoyl-[ACP] + holo-[ACP] + CO2 [RHEA:41820]
  a 2,3-saturated acyl-[ACP] + NADP(+) = a (2E)-enoyl-[ACP] + NADPH + H(+) [RHEA:22564]
  (3R)-hydroxyhexadecanoyl-[ACP] = (2E)-hexadecenoyl-[ACP] + H2O [RHEA:41908]
  (2E)-butenoyl-[ACP] + NADPH + H(+) = butanoyl-[ACP] + NADP(+) [RHEA:41812]
  (3R)-hydroxyhexanoyl-[ACP] = (2E)-hexenoyl-[ACP] + H2O [RHEA:41828]
  3-oxodecanoyl-[ACP] + NADPH + H(+) = (3R)-hydroxydecanoyl-[ACP] + NADP(+) [RHEA:41856]
  (3R)-hydroxyoctanoyl-[ACP] = (2E)-octenoyl-[ACP] + H2O [RHEA:41844]
  3-oxobutanoyl-[ACP] + NADPH + H(+) = (3R)-hydroxybutanoyl-[ACP] + NADP(+) [RHEA:41804]
  (3R)-hydroxytetradecanoyl-[ACP] = (2E)-tetradecenoyl-[ACP] + H2O [RHEA:41892]
  (3R)-hydroxybutanoyl-[ACP] = (2E)-butenoyl-[ACP] + H2O [RHEA:41808]
  3-oxooctanoyl-[ACP] + NADPH + H(+) = (3R)-hydroxyoctanoyl-[ACP] + NADP(+) [RHEA:41840]
  (3R)-hydroxydodecanoyl-[ACP] = (2E)-dodecenoyl-[ACP] + H2O [RHEA:41876]
  3-oxohexadecanoyl-[ACP] + NADPH + H(+) = (3R)-hydroxyhexadecanoyl-[ACP] + NADP(+) [RHEA:41904]
  3-oxohexanoyl-[ACP] + NADPH + H(+) = (3R)-hydroxyhexanoyl-[ACP] + NADP(+) [RHEA:41824]
  hexadecanoyl-[ACP] + malonyl-[ACP] + H(+) = 3-oxooctadecanoyl-[ACP] + holo-[ACP] + CO2 [RHEA:41916]
  (2E)-octadecenoyl-[ACP] + NADPH + H(+) = octadecanoyl-[ACP] + NADP(+) [RHEA:41928]
  (2E)-octenoyl-[ACP] + NADPH + H(+) = octanoyl-[ACP] + NADP(+) [RHEA:41848]
  (3R)-hydroxyoctadecanoyl-[ACP] = (2E)-octadecenoyl-[ACP] + H2O [RHEA:41924]
  (2E)-decenoyl-[ACP] + NADPH + H(+) = decanoyl-[ACP] + NADP(+) [RHEA:41864]
  (2E)-dodecenoyl-[ACP] + NADPH + H(+) = dodecanoyl-[ACP] + NADP(+) [RHEA:41880]
  tetradecanoyl-[ACP] + H2O = tetradecanoate + holo-[ACP] + H(+) [RHEA:30123]
  hexadecanoyl-[ACP] + H2O = hexadecanoate + holo-[ACP] + H(+) [RHEA:41932]
  3-oxooctadecanoyl-[ACP] + NADPH + H(+) = (3R)-hydroxyoctadecanoyl-[ACP] + NADP(+) [RHEA:41920]
  (2E)-hexenoyl-[ACP] + NADPH + H(+) = hexanoyl-[ACP] + NADP(+) [RHEA:41832]
  (2E)-hexadecenoyl-[ACP] + NADPH + H(+) = hexadecanoyl-[ACP] + NADP(+) [RHEA:41912]
  3-oxododecanoyl-[ACP] + NADPH + H(+) = (3R)-hydroxydodecanoyl-[ACP] + NADP(+) [RHEA:41872]
  acetyl-[ACP] + malonyl-[ACP] + H(+) = 3-oxobutanoyl-[ACP] + holo-[ACP] + CO2 [RHEA:41800]
  3-oxotetradecanoyl-[ACP] + NADPH + H(+) = (3R)-hydroxytetradecanoyl-[ACP] + NADP(+) [RHEA:41888]
  (2E)-tetradecenoyl-[ACP] + NADPH + H(+) = tetradecanoyl-[ACP] + NADP(+) [RHEA:41896]
  holo-[ACP] + acetyl-CoA = acetyl-[ACP] + CoA [RHEA:41788]
Member: 3-hydroxyacyl-[acyl-carrier-protein] dehydratase (EC 4.2.1.59); 3-oxoacyl-[acyl-carrier-protein] reductase (EC 1.1.1.100); beta-ketoacyl-[acyl-carrier-protein] synthase I (EC 2.3.1.41); [acyl-carrier-protein] S-malonyltransferase (EC 2.3.1.39); enoyl-[acyl-carrier-protein] reductase (NADPH, Re-specific) (EC 1.3.1.39); enoyl-[acyl-carrier-protein] reductase (EC 1.3.1.104); [acyl-carrier-protein] S-acetyltransferase (EC 2.3.1.38); oleoyl-[acyl-carrier-protein] hydrolase (EC 3.1.2.14). Genes: FASN (A0A674EV97)
  a (3R)-hydroxyacyl-[ACP] = a (2E)-enoyl-[ACP] + H2O [RHEA:13097]
  (3R)-hydroxydecanoyl-[ACP] = (2E)-decenoyl-[ACP] + H2O [RHEA:41860]
  a (3R)-hydroxyacyl-[ACP] + NADP(+) = a 3-oxoacyl-[ACP] + NADPH + H(+) [RHEA:17397]
  a fatty acyl-[ACP] + malonyl-[ACP] + H(+) = a 3-oxoacyl-[ACP] + holo-[ACP] + CO2 [RHEA:22836]
  holo-[ACP] + malonyl-CoA = malonyl-[ACP] + CoA [RHEA:41792]
  decanoyl-[ACP] + malonyl-[ACP] + H(+) = 3-oxododecanoyl-[ACP] + holo-[ACP] + CO2 [RHEA:41868]
  tetradecanoyl-[ACP] + malonyl-[ACP] + H(+) = 3-oxohexadecanoyl-[ACP] + holo-[ACP] + CO2 [RHEA:41900]
  hexanoyl-[ACP] + malonyl-[ACP] + H(+) = 3-oxooctanoyl-[ACP] + holo-[ACP] + CO2 [RHEA:41836]
  dodecanoyl-[ACP] + malonyl-[ACP] + H(+) = 3-oxotetradecanoyl-[ACP] + holo-[ACP] + CO2 [RHEA:41884]
  octanoyl-[ACP] + malonyl-[ACP] + H(+) = 3-oxodecanoyl-[ACP] + holo-[ACP] + CO2 [RHEA:41852]
  butanoyl-[ACP] + malonyl-[ACP] + H(+) = 3-oxohexanoyl-[ACP] + holo-[ACP] + CO2 [RHEA:41820]
  a 2,3-saturated acyl-[ACP] + NADP(+) = a (2E)-enoyl-[ACP] + NADPH + H(+) [RHEA:22564]
  (3R)-hydroxyhexadecanoyl-[ACP] = (2E)-hexadecenoyl-[ACP] + H2O [RHEA:41908]
  (3R)-hydroxybutanoyl-[ACP] = (2E)-butenoyl-[ACP] + H2O [RHEA:41808]
  3-oxohexanoyl-[ACP] + NADPH + H(+) = (3R)-hydroxyhexanoyl-[ACP] + NADP(+) [RHEA:41824]
  hexadecanoyl-[ACP] + malonyl-[ACP] + H(+) = 3-oxooctadecanoyl-[ACP] + holo-[ACP] + CO2 [RHEA:41916]
  3-oxooctanoyl-[ACP] + NADPH + H(+) = (3R)-hydroxyoctanoyl-[ACP] + NADP(+) [RHEA:41840]
  (2E)-butenoyl-[ACP] + NADPH + H(+) = butanoyl-[ACP] + NADP(+) [RHEA:41812]
  (3R)-hydroxytetradecanoyl-[ACP] = (2E)-tetradecenoyl-[ACP] + H2O [RHEA:41892]
  (3R)-hydroxyhexanoyl-[ACP] = (2E)-hexenoyl-[ACP] + H2O [RHEA:41828]
  3-oxodecanoyl-[ACP] + NADPH + H(+) = (3R)-hydroxydecanoyl-[ACP] + NADP(+) [RHEA:41856]
  3-oxohexadecanoyl-[ACP] + NADPH + H(+) = (3R)-hydroxyhexadecanoyl-[ACP] + NADP(+) [RHEA:41904]
  (3R)-hydroxydodecanoyl-[ACP] = (2E)-dodecenoyl-[ACP] + H2O [RHEA:41876]
  (3R)-hydroxyoctanoyl-[ACP] = (2E)-octenoyl-[ACP] + H2O [RHEA:41844]
  3-oxobutanoyl-[ACP] + NADPH + H(+) = (3R)-hydroxybutanoyl-[ACP] + NADP(+) [RHEA:41804]
  holo-[ACP] + acetyl-CoA = acetyl-[ACP] + CoA [RHEA:41788]
  (2E)-octenoyl-[ACP] + NADPH + H(+) = octanoyl-[ACP] + NADP(+) [RHEA:41848]
  (3R)-hydroxyoctadecanoyl-[ACP] = (2E)-octadecenoyl-[ACP] + H2O [RHEA:41924]
  (2E)-hexenoyl-[ACP] + NADPH + H(+) = hexanoyl-[ACP] + NADP(+) [RHEA:41832]
  (2E)-hexadecenoyl-[ACP] + NADPH + H(+) = hexadecanoyl-[ACP] + NADP(+) [RHEA:41912]
  3-oxododecanoyl-[ACP] + NADPH + H(+) = (3R)-hydroxydodecanoyl-[ACP] + NADP(+) [RHEA:41872]
  hexadecanoyl-[ACP] + H2O = hexadecanoate + holo-[ACP] + H(+) [RHEA:41932]
  acetyl-[ACP] + malonyl-[ACP] + H(+) = 3-oxobutanoyl-[ACP] + holo-[ACP] + CO2 [RHEA:41800]
  3-oxotetradecanoyl-[ACP] + NADPH + H(+) = (3R)-hydroxytetradecanoyl-[ACP] + NADP(+) [RHEA:41888]
  (2E)-decenoyl-[ACP] + NADPH + H(+) = decanoyl-[ACP] + NADP(+) [RHEA:41864]
  (2E)-dodecenoyl-[ACP] + NADPH + H(+) = dodecanoyl-[ACP] + NADP(+) [RHEA:41880]
  (2E)-tetradecenoyl-[ACP] + NADPH + H(+) = tetradecanoyl-[ACP] + NADP(+) [RHEA:41896]
  3-oxooctadecanoyl-[ACP] + NADPH + H(+) = (3R)-hydroxyoctadecanoyl-[ACP] + NADP(+) [RHEA:41920]
  tetradecanoyl-[ACP] + H2O = tetradecanoate + holo-[ACP] + H(+) [RHEA:30123]
  (2E)-octadecenoyl-[ACP] + NADPH + H(+) = octadecanoyl-[ACP] + NADP(+) [RHEA:41928]
Member: 3-hydroxyacyl-[acyl-carrier-protein] dehydratase (EC 4.2.1.59); 3-oxoacyl-[acyl-carrier-protein] reductase (EC 1.1.1.100); beta-ketoacyl-[acyl-carrier-protein] synthase I (EC 2.3.1.41); [acyl-carrier-protein] S-malonyltransferase (EC 2.3.1.39); enoyl-[acyl-carrier-protein] reductase (NADPH, Re-specific) (EC 1.3.1.39); enoyl-[acyl-carrier-protein] reductase (EC 1.3.1.104); oleoyl-[acyl-carrier-protein] hydrolase (EC 3.1.2.14); [acyl-carrier-protein] S-acetyltransferase (EC 2.3.1.38). Genes: FASN (A0A673WX80)
  a (3R)-hydroxyacyl-[ACP] = a (2E)-enoyl-[ACP] + H2O [RHEA:13097]
  (3R)-hydroxydecanoyl-[ACP] = (2E)-decenoyl-[ACP] + H2O [RHEA:41860]
  a (3R)-hydroxyacyl-[ACP] + NADP(+) = a 3-oxoacyl-[ACP] + NADPH + H(+) [RHEA:17397]
  a fatty acyl-[ACP] + malonyl-[ACP] + H(+) = a 3-oxoacyl-[ACP] + holo-[ACP] + CO2 [RHEA:22836]
  holo-[ACP] + malonyl-CoA = malonyl-[ACP] + CoA [RHEA:41792]
  decanoyl-[ACP] + malonyl-[ACP] + H(+) = 3-oxododecanoyl-[ACP] + holo-[ACP] + CO2 [RHEA:41868]
  tetradecanoyl-[ACP] + malonyl-[ACP] + H(+) = 3-oxohexadecanoyl-[ACP] + holo-[ACP] + CO2 [RHEA:41900]
  octanoyl-[ACP] + malonyl-[ACP] + H(+) = 3-oxodecanoyl-[ACP] + holo-[ACP] + CO2 [RHEA:41852]
  hexanoyl-[ACP] + malonyl-[ACP] + H(+) = 3-oxooctanoyl-[ACP] + holo-[ACP] + CO2 [RHEA:41836]
  dodecanoyl-[ACP] + malonyl-[ACP] + H(+) = 3-oxotetradecanoyl-[ACP] + holo-[ACP] + CO2 [RHEA:41884]
  butanoyl-[ACP] + malonyl-[ACP] + H(+) = 3-oxohexanoyl-[ACP] + holo-[ACP] + CO2 [RHEA:41820]
  a 2,3-saturated acyl-[ACP] + NADP(+) = a (2E)-enoyl-[ACP] + NADPH + H(+) [RHEA:22564]
  (3R)-hydroxyhexadecanoyl-[ACP] = (2E)-hexadecenoyl-[ACP] + H2O [RHEA:41908]
  3-oxobutanoyl-[ACP] + NADPH + H(+) = (3R)-hydroxybutanoyl-[ACP] + NADP(+) [RHEA:41804]
  (2E)-butenoyl-[ACP] + NADPH + H(+) = butanoyl-[ACP] + NADP(+) [RHEA:41812]
  (3R)-hydroxytetradecanoyl-[ACP] = (2E)-tetradecenoyl-[ACP] + H2O [RHEA:41892]
  (3R)-hydroxydodecanoyl-[ACP] = (2E)-dodecenoyl-[ACP] + H2O [RHEA:41876]
  (3R)-hydroxyhexanoyl-[ACP] = (2E)-hexenoyl-[ACP] + H2O [RHEA:41828]
  3-oxodecanoyl-[ACP] + NADPH + H(+) = (3R)-hydroxydecanoyl-[ACP] + NADP(+) [RHEA:41856]
  (3R)-hydroxyoctanoyl-[ACP] = (2E)-octenoyl-[ACP] + H2O [RHEA:41844]
  3-oxohexadecanoyl-[ACP] + NADPH + H(+) = (3R)-hydroxyhexadecanoyl-[ACP] + NADP(+) [RHEA:41904]
  3-oxooctanoyl-[ACP] + NADPH + H(+) = (3R)-hydroxyoctanoyl-[ACP] + NADP(+) [RHEA:41840]
  (3R)-hydroxybutanoyl-[ACP] = (2E)-butenoyl-[ACP] + H2O [RHEA:41808]
  3-oxohexanoyl-[ACP] + NADPH + H(+) = (3R)-hydroxyhexanoyl-[ACP] + NADP(+) [RHEA:41824]
  hexadecanoyl-[ACP] + malonyl-[ACP] + H(+) = 3-oxooctadecanoyl-[ACP] + holo-[ACP] + CO2 [RHEA:41916]
  hexadecanoyl-[ACP] + H2O = hexadecanoate + holo-[ACP] + H(+) [RHEA:41932]
  (2E)-decenoyl-[ACP] + NADPH + H(+) = decanoyl-[ACP] + NADP(+) [RHEA:41864]
  (2E)-dodecenoyl-[ACP] + NADPH + H(+) = dodecanoyl-[ACP] + NADP(+) [RHEA:41880]
  (2E)-octadecenoyl-[ACP] + NADPH + H(+) = octadecanoyl-[ACP] + NADP(+) [RHEA:41928]
  3-oxododecanoyl-[ACP] + NADPH + H(+) = (3R)-hydroxydodecanoyl-[ACP] + NADP(+) [RHEA:41872]
  (2E)-octenoyl-[ACP] + NADPH + H(+) = octanoyl-[ACP] + NADP(+) [RHEA:41848]
  (3R)-hydroxyoctadecanoyl-[ACP] = (2E)-octadecenoyl-[ACP] + H2O [RHEA:41924]
  acetyl-[ACP] + malonyl-[ACP] + H(+) = 3-oxobutanoyl-[ACP] + holo-[ACP] + CO2 [RHEA:41800]
  3-oxotetradecanoyl-[ACP] + NADPH + H(+) = (3R)-hydroxytetradecanoyl-[ACP] + NADP(+) [RHEA:41888]
  holo-[ACP] + acetyl-CoA = acetyl-[ACP] + CoA [RHEA:41788]
  3-oxooctadecanoyl-[ACP] + NADPH + H(+) = (3R)-hydroxyoctadecanoyl-[ACP] + NADP(+) [RHEA:41920]
  (2E)-hexenoyl-[ACP] + NADPH + H(+) = hexanoyl-[ACP] + NADP(+) [RHEA:41832]
  (2E)-hexadecenoyl-[ACP] + NADPH + H(+) = hexadecanoyl-[ACP] + NADP(+) [RHEA:41912]
  (2E)-tetradecenoyl-[ACP] + NADPH + H(+) = tetradecanoyl-[ACP] + NADP(+) [RHEA:41896]
  tetradecanoyl-[ACP] + H2O = tetradecanoate + holo-[ACP] + H(+) [RHEA:30123]
Member: 3-hydroxyacyl-[acyl-carrier-protein] dehydratase (EC 4.2.1.59); 3-oxoacyl-[acyl-carrier-protein] reductase (EC 1.1.1.100); beta-ketoacyl-[acyl-carrier-protein] synthase I (EC 2.3.1.41); [acyl-carrier-protein] S-malonyltransferase (EC 2.3.1.39); enoyl-[acyl-carrier-protein] reductase (NADPH, Re-specific) (EC 1.3.1.39); enoyl-[acyl-carrier-protein] reductase (EC 1.3.1.104); oleoyl-[acyl-carrier-protein] hydrolase (EC 3.1.2.14); [acyl-carrier-protein] S-acetyltransferase (EC 2.3.1.38). Genes: FASN (A0A674ES18)
  a (3R)-hydroxyacyl-[ACP] = a (2E)-enoyl-[ACP] + H2O [RHEA:13097]
  (3R)-hydroxydecanoyl-[ACP] = (2E)-decenoyl-[ACP] + H2O [RHEA:41860]
  a (3R)-hydroxyacyl-[ACP] + NADP(+) = a 3-oxoacyl-[ACP] + NADPH + H(+) [RHEA:17397]
  a fatty acyl-[ACP] + malonyl-[ACP] + H(+) = a 3-oxoacyl-[ACP] + holo-[ACP] + CO2 [RHEA:22836]
  holo-[ACP] + malonyl-CoA = malonyl-[ACP] + CoA [RHEA:41792]
  dodecanoyl-[ACP] + malonyl-[ACP] + H(+) = 3-oxotetradecanoyl-[ACP] + holo-[ACP] + CO2 [RHEA:41884]
  hexanoyl-[ACP] + malonyl-[ACP] + H(+) = 3-oxooctanoyl-[ACP] + holo-[ACP] + CO2 [RHEA:41836]
  octanoyl-[ACP] + malonyl-[ACP] + H(+) = 3-oxodecanoyl-[ACP] + holo-[ACP] + CO2 [RHEA:41852]
  tetradecanoyl-[ACP] + malonyl-[ACP] + H(+) = 3-oxohexadecanoyl-[ACP] + holo-[ACP] + CO2 [RHEA:41900]
  decanoyl-[ACP] + malonyl-[ACP] + H(+) = 3-oxododecanoyl-[ACP] + holo-[ACP] + CO2 [RHEA:41868]
  butanoyl-[ACP] + malonyl-[ACP] + H(+) = 3-oxohexanoyl-[ACP] + holo-[ACP] + CO2 [RHEA:41820]
  a 2,3-saturated acyl-[ACP] + NADP(+) = a (2E)-enoyl-[ACP] + NADPH + H(+) [RHEA:22564]
  (3R)-hydroxyhexadecanoyl-[ACP] = (2E)-hexadecenoyl-[ACP] + H2O [RHEA:41908]
  3-oxohexadecanoyl-[ACP] + NADPH + H(+) = (3R)-hydroxyhexadecanoyl-[ACP] + NADP(+) [RHEA:41904]
  (3R)-hydroxyoctanoyl-[ACP] = (2E)-octenoyl-[ACP] + H2O [RHEA:41844]
  (2E)-butenoyl-[ACP] + NADPH + H(+) = butanoyl-[ACP] + NADP(+) [RHEA:41812]
  3-oxobutanoyl-[ACP] + NADPH + H(+) = (3R)-hydroxybutanoyl-[ACP] + NADP(+) [RHEA:41804]
  3-oxooctanoyl-[ACP] + NADPH + H(+) = (3R)-hydroxyoctanoyl-[ACP] + NADP(+) [RHEA:41840]
  (3R)-hydroxydodecanoyl-[ACP] = (2E)-dodecenoyl-[ACP] + H2O [RHEA:41876]
  (3R)-hydroxytetradecanoyl-[ACP] = (2E)-tetradecenoyl-[ACP] + H2O [RHEA:41892]
  (3R)-hydroxyhexanoyl-[ACP] = (2E)-hexenoyl-[ACP] + H2O [RHEA:41828]
  3-oxodecanoyl-[ACP] + NADPH + H(+) = (3R)-hydroxydecanoyl-[ACP] + NADP(+) [RHEA:41856]
  3-oxohexanoyl-[ACP] + NADPH + H(+) = (3R)-hydroxyhexanoyl-[ACP] + NADP(+) [RHEA:41824]
  hexadecanoyl-[ACP] + malonyl-[ACP] + H(+) = 3-oxooctadecanoyl-[ACP] + holo-[ACP] + CO2 [RHEA:41916]
  (3R)-hydroxybutanoyl-[ACP] = (2E)-butenoyl-[ACP] + H2O [RHEA:41808]
  (2E)-octadecenoyl-[ACP] + NADPH + H(+) = octadecanoyl-[ACP] + NADP(+) [RHEA:41928]
  (2E)-decenoyl-[ACP] + NADPH + H(+) = decanoyl-[ACP] + NADP(+) [RHEA:41864]
  (2E)-dodecenoyl-[ACP] + NADPH + H(+) = dodecanoyl-[ACP] + NADP(+) [RHEA:41880]
  (2E)-octenoyl-[ACP] + NADPH + H(+) = octanoyl-[ACP] + NADP(+) [RHEA:41848]
  (3R)-hydroxyoctadecanoyl-[ACP] = (2E)-octadecenoyl-[ACP] + H2O [RHEA:41924]
  (2E)-hexenoyl-[ACP] + NADPH + H(+) = hexanoyl-[ACP] + NADP(+) [RHEA:41832]
  (2E)-hexadecenoyl-[ACP] + NADPH + H(+) = hexadecanoyl-[ACP] + NADP(+) [RHEA:41912]
  tetradecanoyl-[ACP] + H2O = tetradecanoate + holo-[ACP] + H(+) [RHEA:30123]
  3-oxooctadecanoyl-[ACP] + NADPH + H(+) = (3R)-hydroxyoctadecanoyl-[ACP] + NADP(+) [RHEA:41920]
  (2E)-tetradecenoyl-[ACP] + NADPH + H(+) = tetradecanoyl-[ACP] + NADP(+) [RHEA:41896]
  acetyl-[ACP] + malonyl-[ACP] + H(+) = 3-oxobutanoyl-[ACP] + holo-[ACP] + CO2 [RHEA:41800]
  3-oxotetradecanoyl-[ACP] + NADPH + H(+) = (3R)-hydroxytetradecanoyl-[ACP] + NADP(+) [RHEA:41888]
  3-oxododecanoyl-[ACP] + NADPH + H(+) = (3R)-hydroxydodecanoyl-[ACP] + NADP(+) [RHEA:41872]
  holo-[ACP] + acetyl-CoA = acetyl-[ACP] + CoA [RHEA:41788]
  hexadecanoyl-[ACP] + H2O = hexadecanoate + holo-[ACP] + H(+) [RHEA:41932]

Pathway: fatty acid biosynthesis (lipid metabolism) in Salmo trutta. (part 1 of 2)
